A KEGG organism pathway
Organism: Streptomyces qinzhouensis (Prokaryotes > Bacteria > Actinomycetota > Streptomyces)
The steps and any description are KEGG's general ones. This genome's genes are matched to them by orthology.

[Reaction sequence 1]
Step 1: Propanoyl-CoA => (S)-Methylmalonyl-CoA. ATP + Propanoyl-CoA + HCO3- <=> ADP + Orthophosphate + (S)-Methylmalonyl-CoA (R01859, EC 6.4.1.3). Catalysed by acetyl-CoA/propionyl-CoA/long-chain acyl-CoA carboxylase, biotin carboxylase, biotin carboxyl carrier protein: FQU76_21695; propionyl-CoA/long-chain acyl-CoA carboxylase carboxyl transferase subunit: FQU76_21710; acyl-CoA carboxylase epsilon subunit: FQU76_21705.
Step 2: (S)-Methylmalonyl-CoA <=> (R)-Methylmalonyl-CoA. (R)-Methylmalonyl-CoA <=> (S)-Methylmalonyl-CoA (R02765, EC 5.1.99.1). Catalysed by methylmalonyl-CoA/ethylmalonyl-CoA epimerase: mce (FQU76_23945).
Step 3: (R)-Methylmalonyl-CoA <=> Succinyl-CoA (R00833, EC 5.4.99.2). Catalysed by methylmalonyl-CoA mutase: FQU76_01800, scpA (FQU76_01805); methylmalonyl-CoA mutase, N-terminal domain: FQU76_21455.

[Reaction sequence 2 (genes listed for only part of it)]
Step 1: L-Leucine <=> 4-Methyl-2-oxopentanoate. L-Leucine + 2-Oxoglutarate <=> 4-Methyl-2-oxopentanoate + L-Glutamate (R01090, EC 2.6.1.42). Catalysed by branched-chain amino acid aminotransferase: FQU76_04485, FQU76_24655.
Step 2: 4-Methyl-2-oxopentanoate + Enzyme N6-(lipoyl)lysine => [Dihydrolipoyllysine-residue (2-methylpropanoyl)transferase] S-(3-methylbutanoyl)dihydrolipoyllysine. 4-Methyl-2-oxopentanoate + Thiamin diphosphate <=> 3-Methyl-1-hydroxybutyl-ThPP + CO2 (R07601, EC 1.2.4.4). Catalysed by 2-oxoisovalerate dehydrogenase E1 component subunit alpha: pdhA (FQU76_16710), pdhA (FQU76_16835), FQU76_30270; 2-oxoisovalerate dehydrogenase E1 component subunit beta: FQU76_16715, FQU76_16840, FQU76_30265. Then: 3-Methyl-1-hydroxybutyl-ThPP + Enzyme N6-(lipoyl)lysine <=> [Dihydrolipoyllysine-residue (2-methylpropanoyl)transferase] S-(3-methylbutanoyl)dihydrolipoyllysine + Thiamin diphosphate (R07602, EC 1.2.4.4). Catalysed by 2-oxoisovalerate dehydrogenase E1 component subunit alpha: pdhA, FQU76_30270; 2-oxoisovalerate dehydrogenase E1 component subunit beta: FQU76_16715, FQU76_16840, FQU76_30265.
Step 3: [Dihydrolipoyllysine-residue (2-methylpropanoyl)transferase] S-(3-methylbutanoyl)dihydrolipoyllysine => 3-Methylbutanoyl-CoA + Enzyme N6-(dihydrolipoyl)lysine. 3-Methylbutanoyl-CoA + Enzyme N6-(dihydrolipoyl)lysine <=> CoA + [Dihydrolipoyllysine-residue (2-methylpropanoyl)transferase] S-(3-methylbutanoyl)dihydrolipoyllysine (R04097, EC 2.3.1.168). Catalysed by 2-oxoisovalerate dehydrogenase E2 component (dihydrolipoyl transacylase): FQU76_16720, FQU76_16845.
Step 4: Enzyme N6-(dihydrolipoyl)lysine => Enzyme N6-(lipoyl)lysine. Enzyme N6-(dihydrolipoyl)lysine + NAD+ <=> Enzyme N6-(lipoyl)lysine + NADH + H+ (R07618, EC 1.8.1.4). Catalysed by dihydrolipoyl dehydrogenase: lpdA (FQU76_07510).
Step 5: From the product of step 3: 3-Methylbutanoyl-CoA => 3-Methylcrotonyl-CoA. 3-Methylbutanoyl-CoA + FAD <=> 3-Methylcrotonyl-CoA + FADH2 (R04095, EC 1.3.8.7). Catalysed by acyl-CoA dehydrogenase: FQU76_05220, FQU76_11660, FQU76_26290, FQU76_26315, FQU76_30035.
Step 6: 3-Methylcrotonyl-CoA => 3-Methylglutaconyl-CoA. ATP + 3-Methylcrotonyl-CoA + HCO3- <=> ADP + Orthophosphate + 3-Methylglutaconyl-CoA (R04138, EC 6.4.1.4). Catalysed by 3-methylcrotonyl-CoA carboxylase alpha subunit: FQU76_10285; 3-methylcrotonyl-CoA carboxylase beta subunit: FQU76_10280.
Step 7: 3-Methylglutaconyl-CoA <=> (S)-3-Hydroxy-3-methylglutaryl-CoA. Reaction R02085. No gene is listed for this step.
Step 8: (S)-3-Hydroxy-3-methylglutaryl-CoA => Acetoacetate. (S)-3-Hydroxy-3-methylglutaryl-CoA <=> Acetyl-CoA + Acetoacetate (R01360, EC 4.1.3.4). Catalysed by hydroxymethylglutaryl-CoA lyase: FQU76_10290.

[Further reactions]
* 3-Methyl-2-oxobutanoic acid + Thiamin diphosphate => 2-Methyl-1-hydroxypropyl-ThPP. 3-Methyl-2-oxobutanoic acid + Thiamin diphosphate <=> 2-Methyl-1-hydroxypropyl-ThPP + CO2 (R07599, EC 1.2.4.4). Catalysed by 2-oxoisovalerate dehydrogenase E1 component subunit alpha: pdhA, FQU76_30270; 2-oxoisovalerate dehydrogenase E1 component subunit beta: FQU76_16715, FQU76_16840, FQU76_30265.
* 2-Methyl-1-hydroxypropyl-ThPP + Enzyme N6-(lipoyl)lysine <=> [Dihydrolipoyllysine-residue (2-methylpropanoyl)transferase] S-(2-methylpropanoyl)dihydrolipoyllysine + Thiamin diphosphate (R07600, EC 1.2.4.4). Catalysed by 2-oxoisovalerate dehydrogenase E1 component subunit alpha: pdhA, FQU76_30270; 2-oxoisovalerate dehydrogenase E1 component subunit beta: FQU76_16715, FQU76_16840, FQU76_30265.
* (S)-3-Methyl-2-oxopentanoic acid + Thiamin diphosphate => 2-Methyl-1-hydroxybutyl-ThPP. (S)-3-Methyl-2-oxopentanoic acid + Thiamin diphosphate <=> 2-Methyl-1-hydroxybutyl-ThPP + CO2 (R07603, EC 1.2.4.4). Catalysed by 2-oxoisovalerate dehydrogenase E1 component subunit alpha: pdhA, FQU76_30270; 2-oxoisovalerate dehydrogenase E1 component subunit beta: FQU76_16715, FQU76_16840, FQU76_30265.
* Enzyme N6-(lipoyl)lysine + 2-Methyl-1-hydroxybutyl-ThPP => [Dihydrolipoyllysine-residue (2-methylpropanoyl)transferase] S-(2-methylbutanoyl)dihydrolipoyllysine + Thiamin diphosphate. 2-Methyl-1-hydroxybutyl-ThPP + Enzyme N6-(lipoyl)lysine <=> [Dihydrolipoyllysine-residue (2-methylpropanoyl)transferase] S-(2-methylbutanoyl)dihydrolipoyllysine + Thiamin diphosphate (R07604, EC 1.2.4.4). Catalysed by 2-oxoisovalerate dehydrogenase E1 component subunit alpha: pdhA, FQU76_30270; 2-oxoisovalerate dehydrogenase E1 component subunit beta: FQU76_16715, FQU76_16840, FQU76_30265.
* [Dihydrolipoyllysine-residue (2-methylpropanoyl)transferase] S-(2-methylbutanoyl)dihydrolipoyllysine => (S)-2-Methylbutanoyl-CoA + Enzyme N6-(dihydrolipoyl)lysine. (S)-2-Methylbutanoyl-CoA + Enzyme N6-(dihydrolipoyl)lysine <=> CoA + [Dihydrolipoyllysine-residue (2-methylpropanoyl)transferase] S-(2-methylbutanoyl)dihydrolipoyllysine (R03174, EC 2.3.1.168). Catalysed by 2-oxoisovalerate dehydrogenase E2 component (dihydrolipoyl transacylase): FQU76_16720, FQU76_16845.
* (S)-2-Methylbutanoyl-CoA => 2-Methylbut-2-enoyl-CoA. (S)-2-Methylbutanoyl-CoA + Acceptor <=> 2-Methylbut-2-enoyl-CoA + Reduced acceptor (R03172, EC 1.3.8.5, 1.3.8.7). Catalysed by acyl-CoA dehydrogenase: FQU76_05220, FQU76_11660, FQU76_26290, FQU76_26315, FQU76_30035; short-chain 2-methylacyl-CoA dehydrogenase: FQU76_10295.
* 2-Methylbut-2-enoyl-CoA => (2S,3S)-3-Hydroxy-2-methylbutanoyl-CoA. (2S,3S)-3-Hydroxy-2-methylbutanoyl-CoA <=> 2-Methylbut-2-enoyl-CoA + H2O (R04204, EC 4.2.1.17). Catalysed by enoyl-CoA hydratase: FQU76_24270; 3-hydroxyacyl-CoA dehydrogenase / enoyl-CoA hydratase / 3-hydroxybutyryl-CoA epimerase: FQU76_29155.
* (2S,3S)-3-Hydroxy-2-methylbutanoyl-CoA <=> 2-Methylacetoacetyl-CoA. (2S,3S)-3-Hydroxy-2-methylbutanoyl-CoA + NAD+ <=> 2-Methylacetoacetyl-CoA + NADH + H+ (R04203, EC 1.1.1.35). Catalysed by 3-hydroxyacyl-CoA dehydrogenase / enoyl-CoA hydratase / 3-hydroxybutyryl-CoA epimerase: FQU76_29155.
* 2-Methylacetoacetyl-CoA => Propanoyl-CoA + Acetyl-CoA. Propanoyl-CoA + Acetyl-CoA <=> CoA + 2-Methylacetoacetyl-CoA (R00927, EC 2.3.1.16). Catalysed by acetyl-CoA acyltransferase: FQU76_06695, FQU76_08310, FQU76_08420, FQU76_26285, FQU76_26300, FQU76_26975.
* Acetyl-CoA <=> Acetoacetyl-CoA. 2 Acetyl-CoA <=> CoA + Acetoacetyl-CoA (R00238, EC 2.3.1.16, 2.3.1.9). Catalysed by acetyl-CoA C-acetyltransferase: FQU76_00850, FQU76_12030, FQU76_23950, FQU76_29150; acetyl-CoA acyltransferase: FQU76_06695, FQU76_08310, FQU76_08420, FQU76_26285, FQU76_26300, FQU76_26975.
* Acetyl-CoA + Acetoacetyl-CoA => (S)-3-Hydroxy-3-methylglutaryl-CoA. (S)-3-Hydroxy-3-methylglutaryl-CoA + CoA <=> Acetyl-CoA + H2O + Acetoacetyl-CoA (R01978, EC 2.3.3.10). Catalysed by hydroxymethylglutaryl-CoA synthase: FQU76_00365, FQU76_32145, FQU76_33375.
* [Dihydrolipoyllysine-residue (2-methylpropanoyl)transferase] S-(2-methylpropanoyl)dihydrolipoyllysine => 2-Methylpropanoyl-CoA + Enzyme N6-(dihydrolipoyl)lysine. 2-Methylpropanoyl-CoA + Enzyme N6-(dihydrolipoyl)lysine <=> CoA + [Dihydrolipoyllysine-residue (2-methylpropanoyl)transferase] S-(2-methylpropanoyl)dihydrolipoyllysine (R02662, EC 2.3.1.168). Catalysed by 2-oxoisovalerate dehydrogenase E2 component (dihydrolipoyl transacylase): FQU76_16720, FQU76_16845.
* 2-Methylpropanoyl-CoA => 2-Methylprop-2-enoyl-CoA. 2-Methylpropanoyl-CoA + Acceptor <=> 2-Methylprop-2-enoyl-CoA + Reduced acceptor (R02661, EC 1.3.8.5, 1.3.8.7). Catalysed by acyl-CoA dehydrogenase: FQU76_05220, FQU76_11660, FQU76_26290, FQU76_26315, FQU76_30035; short-chain 2-methylacyl-CoA dehydrogenase: FQU76_10295.
* 2-Methylprop-2-enoyl-CoA => (S)-3-Hydroxyisobutyryl-CoA. 2-Methylprop-2-enoyl-CoA + H2O <=> (S)-3-Hydroxyisobutyryl-CoA (R04224, EC 4.2.1.17). Catalysed by enoyl-CoA hydratase: FQU76_24270; 3-hydroxyacyl-CoA dehydrogenase / enoyl-CoA hydratase / 3-hydroxybutyryl-CoA epimerase: FQU76_29155.
* (S)-Methylmalonate semialdehyde => Methylmalonate. (S)-Methylmalonate semialdehyde + NAD+ + H2O <=> Methylmalonate + NADH + H+ (R03869, EC 1.2.1.3). Catalysed by aldehyde dehydrogenase (NAD+): FQU76_02815, FQU76_08370, FQU76_19255, FQU76_21595, FQU76_30950.
* Methylmalonate => (R)-Methylmalonyl-CoA. Methylmalonate + CoA + ATP <=> (R)-Methylmalonyl-CoA + AMP + Diphosphate (R03383, EC 6.2.1.-). Catalysed by malonyl-CoA/methylmalonyl-CoA synthetase: FQU76_08840.
* 3-Methylcrotonyl-CoA <=> 3-Hydroxyisovaleryl-CoA. 3-Hydroxyisovaleryl-CoA <=> 3-Methylcrotonyl-CoA + H2O (R04137, EC 4.2.1.17). Catalysed by enoyl-CoA hydratase: FQU76_24270; 3-hydroxyacyl-CoA dehydrogenase / enoyl-CoA hydratase / 3-hydroxybutyryl-CoA epimerase: FQU76_29155.
* Acetoacetate <=> Acetoacetyl-CoA. Succinyl-CoA + Acetoacetate <=> Succinate + Acetoacetyl-CoA (R00410, EC 2.8.3.5). Catalysed by 3-oxoacid CoA-transferase subunit A: FQU76_02790; 3-oxoacid CoA-transferase subunit B: FQU76_02795.
* Acetoacetate => Acetoacetyl-CoA. ATP + Acetoacetate + CoA <=> AMP + Diphosphate + Acetoacetyl-CoA (R01357, EC 6.2.1.16). Catalysed by acetoacetyl-CoA synthetase: FQU76_03785.
* L-Valine <=> 3-Methyl-2-oxobutanoic acid. L-Valine + 2-Oxoglutarate <=> 3-Methyl-2-oxobutanoic acid + L-Glutamate (R01214, EC 2.6.1.42). Catalysed by branched-chain amino acid aminotransferase: FQU76_04485, FQU76_24655.
* L-Valine <=> 3-Methyl-2-oxobutanoic acid. L-Valine + H2O + NAD+ <=> 3-Methyl-2-oxobutanoic acid + Ammonia + NADH + H+ (R01434, EC 1.4.1.23). Catalysed by valine dehydrogenase (NAD+): FQU76_15500.
* 2-Methyl-3-oxopropanoate => Propanoyl-CoA. 2-Methyl-3-oxopropanoate + CoA + NAD+ <=> Propanoyl-CoA + CO2 + NADH + H+ (R00922, EC 1.2.1.27). Catalysed by malonate-semialdehyde dehydrogenase (acetylating) / methylmalonate-semialdehyde dehydrogenase: FQU76_10105.
* L-Isoleucine <=> (S)-3-Methyl-2-oxopentanoic acid. L-Isoleucine + 2-Oxoglutarate <=> (S)-3-Methyl-2-oxopentanoic acid + L-Glutamate (R02199, EC 2.6.1.42). Catalysed by branched-chain amino acid aminotransferase: FQU76_04485, FQU76_24655.
* L-3-Aminoisobutanoate <=> (S)-Methylmalonate semialdehyde. L-3-Aminoisobutanoate + 2-Oxoglutarate <=> (S)-Methylmalonate semialdehyde + L-Glutamate (R04188, EC 2.6.1.22). Catalysed by 4-aminobutyrate aminotransferase / (S)-3-amino-2-methylpropionate transaminase / 5-aminovalerate transaminase: gabT (FQU76_25270).

Name of this pathway: Valine, leucine and isoleucine degradation - Streptomyces qinzhouensis
KEGG pathway sqz00280
Class: Metabolism > Amino acid metabolism

[Modules complete in this genome]
* Propanoyl-CoA metabolism, propanoyl-CoA => succinyl-CoA (M00741)
